A KEGG organism pathway
Organism: Burkholderia ambifaria AMMD (Prokaryotes > Bacteria > Betaproteobacteria > Burkholderia)
The steps and any description are KEGG's general ones. This genome's genes are matched to them by orthology.

[Reactions]
- L-Glutamate => L-Glutamyl 5-phosphate. ATP + L-Glutamate <=> ADP + L-Glutamyl 5-phosphate (R00239, EC 2.7.2.11). Catalysed by glutamate 5-kinase: Bamb_0487.
- L-Glutamyl 5-phosphate => L-Glutamate 5-semialdehyde. L-Glutamate 5-semialdehyde + Orthophosphate + NADP+ <=> L-Glutamyl 5-phosphate + NADPH + H+ (R03313, EC 1.2.1.41). Catalysed by glutamate-5-semialdehyde dehydrogenase: Bamb_0552.

Name of this pathway: Carbapenem biosynthesis - Burkholderia ambifaria AMMD
KEGG pathway bam00332
Class: Metabolism > Biosynthesis of other secondary metabolites
